Organism: Sorghum bicolor
Source: MapMan bin assignment (PLAZA 5.0)

Genes assigned to this bin (2):
- LOC8070902 (mitochondrial outer membrane import complex protein METAXIN)
- Sobic.001G064200

MapMan bin: Protein translocation > mitochondrion > outer mitochondrion membrane SAM insertion system > component Metaxin
Identifier: 23.2.2.2
Parent bin: Protein translocation > mitochondrion > outer mitochondrion membrane SAM insertion system
